Adenosylcobalamin biosynthesis in Paenimyroides viscosum

Class: Cofactor biosynthesis. Proteins placed by automatic annotation (unreviewed entries).

Sub-pathway: adenosylcobalamin from cob(II)yrinate a,c-diamide
Step 2 of 7: corrinoid adenosyltransferase (EC 2.5.1.17). Genes: EG242_14230 (A0A3P1ALB9)
  2 cob(II)alamin + reduced [electron-transfer flavoprotein] + 2 ATP = 2 adenosylcob(III)alamin + 2 triphosphate + oxidized [electron-transfer flavoprotein] + 3 H(+) [RHEA:28671]
  2 cob(II)yrinate a,c diamide + reduced [electron-transfer flavoprotein] + 2 ATP = 2 adenosylcob(III)yrinate a,c-diamide + 2 triphosphate + oxidized [electron-transfer flavoprotein] + 3 H(+) [RHEA:11528]
Step 7 of 7: adenosylcobinamide-GDP ribazoletransferase (EC 2.7.8.26). Genes: cobS (EG242_11880, A0A3P1AT01)
  alpha-ribazole + adenosylcob(III)inamide-GDP = adenosylcob(III)alamin + GMP + H(+) [RHEA:16049]
  alpha-ribazole 5'-phosphate + adenosylcob(III)inamide-GDP = adenosylcob(III)alamin 5'-phosphate + GMP + H(+) [RHEA:23560]
